Pathway: Carbon fixation in photosynthetic organisms - Grimontia kaedaensis
KEGG pathway gkd00710
Organism: Grimontia kaedaensis (Prokaryotes > Bacteria > other Gammaproteobacteria > Grimontia)
The steps and any description are KEGG's general ones. This genome's genes are matched to them by orthology.
Class: Metabolism > Energy metabolism

[Reductive pentose phosphate cycle (Calvin cycle) (module M00165, complete in this genome)]
1) CO2 + D-Ribulose 1,5-bisphosphate => 3-Phospho-D-glycerate. D-Ribulose 1,5-bisphosphate + CO2 + H2O <=> 2 3-Phospho-D-glycerate (R00024, EC 4.1.1.39). Catalysed by ribulose-bisphosphate carboxylase large chain: K6Q96_08555; ribulose-bisphosphate carboxylase small chain: K6Q96_08550.
2) 3-Phospho-D-glycerate => 3-Phospho-D-glyceroyl phosphate. ATP + 3-Phospho-D-glycerate <=> ADP + 3-Phospho-D-glyceroyl phosphate (R01512, EC 2.7.2.3). Catalysed by phosphoglycerate kinase: K6Q96_02405.
3) 3-Phospho-D-glyceroyl phosphate => D-Glyceraldehyde 3-phosphate. D-Glyceraldehyde 3-phosphate + Orthophosphate + NAD+ <=> 3-Phospho-D-glyceroyl phosphate + NADH + H+ (R01061, EC 1.2.1.12). Catalysed by glyceraldehyde 3-phosphate dehydrogenase (phosphorylating): gap (K6Q96_12150), K6Q96_23480.
4) D-Glyceraldehyde 3-phosphate <=> Glycerone phosphate (R01015, EC 5.3.1.1). Catalysed by triosephosphate isomerase (TIM): tpiA (K6Q96_00810).
5) D-Glyceraldehyde 3-phosphate + Glycerone phosphate => D-Fructose 1,6-bisphosphate. D-Fructose 1,6-bisphosphate <=> Glycerone phosphate + D-Glyceraldehyde 3-phosphate (R01068, EC 4.1.2.13). Catalysed by fructose-bisphosphate aldolase, class II: fbaA (K6Q96_02410), K6Q96_05995, fba (K6Q96_08560).
6) D-Fructose 1,6-bisphosphate => D-Fructose 6-phosphate. D-Fructose 1,6-bisphosphate + H2O <=> D-Fructose 6-phosphate + Orthophosphate (R00762, EC 3.1.3.11). Catalysed by fructose-1,6-bisphosphatase II: glpX (K6Q96_00845); fructose-1,6-bisphosphatase I: K6Q96_08570, fbp (K6Q96_15125).
7) D-Fructose 6-phosphate + D-Glyceraldehyde 3-phosphate <=> D-Erythrose 4-phosphate + D-Xylulose 5-phosphate (R01067, EC 2.2.1.1). Catalysed by transketolase: tkt (K6Q96_02395), tkt (K6Q96_23090).
8) D-Erythrose 4-phosphate + Glycerone phosphate => Sedoheptulose 1,7-bisphosphate. Sedoheptulose 1,7-bisphosphate <=> Glycerone phosphate + D-Erythrose 4-phosphate (R01829, EC 4.1.2.13). Catalysed by fructose-bisphosphate aldolase, class II: fbaA, K6Q96_05995, fba.
9) From the product of step 7: D-Erythrose 4-phosphate + D-Fructose 6-phosphate => Sedoheptulose 7-phosphate + D-Glyceraldehyde 3-phosphate. Sedoheptulose 7-phosphate + D-Glyceraldehyde 3-phosphate <=> D-Erythrose 4-phosphate + D-Fructose 6-phosphate (R08575, EC 2.2.1.2). Catalysed by transaldolase: tal (K6Q96_23085).
10) From the product of step 8: Sedoheptulose 1,7-bisphosphate => Sedoheptulose 7-phosphate. Reaction R01845. No gene is listed for this step.
11) Sedoheptulose 7-phosphate + D-Glyceraldehyde 3-phosphate <=> D-Ribose 5-phosphate + D-Xylulose 5-phosphate (R01641, EC 2.2.1.1). Catalysed by transketolase: tkt.
12) D-Ribose 5-phosphate <=> D-Ribulose 5-phosphate (R01056, EC 5.3.1.6). Catalysed by ribose 5-phosphate isomerase A: rpiA (K6Q96_02585).
13) From the product of step 11: D-Xylulose 5-phosphate => D-Ribulose 5-phosphate. D-Ribulose 5-phosphate <=> D-Xylulose 5-phosphate (R01529, EC 5.1.3.1). Catalysed by ribulose-phosphate 3-epimerase: rpe (K6Q96_01030).
14) D-Ribulose 5-phosphate => D-Ribulose 1,5-bisphosphate. ATP + D-Ribulose 5-phosphate <=> ADP + D-Ribulose 1,5-bisphosphate (R01523, EC 2.7.1.19). Catalysed by phosphoribulokinase: K6Q96_01115, K6Q96_08565.

[CAM (Crassulacean acid metabolism), dark (module M00168, complete in this genome)]
1) Phosphoenolpyruvate + CO2 => Oxaloacetate. Orthophosphate + Oxaloacetate <=> H2O + Phosphoenolpyruvate + CO2 (R00345, EC 4.1.1.31). Catalysed by phosphoenolpyruvate carboxylase: ppc (K6Q96_00930).
2) Oxaloacetate => (S)-Malate. (S)-Malate + NAD+ <=> Oxaloacetate + NADH + H+ (R00342, EC 1.1.1.37). Catalysed by malate dehydrogenase: mdh (K6Q96_15095).

[Further reactions]
Oxaloacetate => Phosphoenolpyruvate. ATP + Oxaloacetate <=> ADP + Phosphoenolpyruvate + CO2 (R00341, EC 4.1.1.49). Catalysed by phosphoenolpyruvate carboxykinase (ATP): pckA (K6Q96_16215).
(S)-Malate <=> Pyruvate + CO2. (S)-Malate + NADP+ <=> Pyruvate + CO2 + NADPH + H+ (R00216, EC 1.1.1.40). Catalysed by malate dehydrogenase (oxaloacetate-decarboxylating)(NADP+): K6Q96_00900.

[Modules complete in this genome]
CAM (Crassulacean acid metabolism), dark (M00168)
Reductive pentose phosphate cycle (Calvin cycle) (M00165)
